A KEGG organism pathway
Organism: Lactiplantibacillus brownii (Prokaryotes > Bacteria > Bacilli > Lactiplantibacillus)
The steps and any description are KEGG's general ones. This genome's genes are matched to them by orthology.
Only part of this genome's gene assignments is listed here.

Reactions:
* Ammonia => L-Glutamine. ATP + L-Glutamate + Ammonia <=> ADP + Orthophosphate + L-Glutamine (R00253, EC 6.3.1.2). Catalysed by glutamine synthetase: glnA (MH1LPH_12340).
* L-Glutamate <=> Ammonia. L-Glutamate + NADP+ + H2O <=> 2-Oxoglutarate + Ammonia + NADPH + H+ (R00248, EC 1.4.1.4). Catalysed by glutamate dehydrogenase (NADP+): gdh (MH1LPH_09360).
* CO2 => HCO3-. HCO3- + H+ <=> CO2 + H2O (R10092, EC 4.2.1.1). Catalysed by carbonic anhydrase: cah (MH1LPH_21340).

Name of this pathway: Nitrogen metabolism - Lactiplantibacillus brownii
KEGG pathway lbs00910
Class: Metabolism > Energy metabolism
